A KEGG organism pathway
Organism: Gordonia jinghuaiqii (Prokaryotes > Bacteria > Actinomycetota > Gordonia)
Derived from the reference map by orthology, which does not show that the pathway is active here.

## Genes
* H1R19_21880: SDR family oxidoreductase [K00076; EC 1.1.1.159]

This pathway is Secondary bile acid biosynthesis - Gordonia jinghuaiqii.
KEGG pathway gji00121
Class: Metabolism > Lipid metabolism
